Pathway: Dopaminergic synapse - Peromyscus maniculatus bairdii (prairie deer mouse)
KEGG pathway pmav04728
Organism: Peromyscus maniculatus bairdii (prairie deer mouse) (Eukaryotes > Animals > Mammals > Rodents)
Derived from the reference map by orthology, which does not show that the pathway is active here.
Only part of this genome's gene assignments is listed here.
Class: Organismal Systems > Nervous system

## Interactions and regulation (reference wiring, genes placed by orthology)
  Dopamine activates Drd2, Drd1, Drd5 and Drd3/Drd4.
  Drd2 indirectly inhibits Th.
  Drd5 activates Gnaq and Gnal.
  Gnal activates Adcy5.
  Adcy5 activates 3',5'-Cyclic AMP.
  3',5'-Cyclic AMP activates Prkaca/Prkacb.
  Prkaca/Prkacb activates Creb1 group (Creb1, Atf2, Atf4, Creb3l2, Creb3l1, Creb3, Creb3l3, Creb3l4, Creb5, Atf6b), Ppp1r1b, Cacna1c/Cacna1d, Grin2a and Gria1 group (Gria1, Gria2, Gria3, Gria4) by phosphorylation.
  Prkaca/Prkacb indirectly activates Mapk12 group (Mapk12, Mapk11, Mapk13, Mapk14, Mapk8, Mapk9, Mapk10).
  Prkaca/Prkacb inhibits Scn1a by phosphorylation.
  Mapk12 group activates Fos.
  Ppp1r1b inhibits Ppp1ca/Ppp1cc/Ppp1cb.
  Ppp1ca/Ppp1cc/Ppp1cb inhibits Cacna1c/Cacna1d, Grin2a and Gria1 group by dephosphorylation.
  Gnaq activates Plcb3 group (Plcb3, Plcb2, Plcb4, Plcb1).
  Plcb3 group activates D-myo-Inositol 1,4,5-trisphosphate and Diacylglycerol.
  D-myo-Inositol 1,4,5-trisphosphate activates Itpr1/Itpr2.
  Diacylglycerol activates Prkca/Prkcb/Prkcg.
  Prkca/Prkcb/Prkcg activates Fos.
  Drd1 activates Gnaq and Gnal.
  Drd1 binds Caly.
  Drd2 activates Slc6a3.
  Drd2 activates Gnai3 group (Gnai3, Gnai1, Gnai2, Gnb1, Gnb5, Gng3, Gng4, Gng5, Gng7, Gng10, Gng11, Gng14, Gng12, Gngt1, Gngt2, 121821210 [GNAI], 107400857 [GNG5]) and the complex of Arrb1/Arrb2 + Ppp2cb group (Ppp2cb, Ppp2ca, Ppp2r1b, Ppp2r2c, Ppp2r2d, Ppp2r2a, Ppp2r2b, Ppp2r3a, Ppp2r3c, Ppp2r5a, Ppp2r5d, Ppp2r5c, Ppp2r5b, Ppp2r5e).
  Gnai3 group activates Kcnj3 group (Kcnj3, Kcnj6, Kcnj9, Kcnj5) and Plcb3 group.
  Gnai3 group inhibits Cacna1a/Cacna1b, Scn1a and Adcy5.
  Drd3/Drd4 activates Gnai3 group.
  Calcium cation activates Calm3 group (Calm3, Calm1, Calm2, Calml4, 102911961 [CALM], 102913850 [CALM]), Prkca/Prkcb/Prkcg and Creb1 group.
  Calm3 group activates Ppp3cb/Ppp3cc/Ppp3ca and Camk2a group (Camk2a, Camk2d, Camk2b, Camk2g).
  Ppp3cb/Ppp3cc/Ppp3ca inhibits Ppp1r1b and Cacna1c/Cacna1d by dephosphorylation.
  Ppp2cb group inhibits Akt1/Akt2/Akt3 by dephosphorylation.
  Akt1/Akt2/Akt3 inhibits Gsk3a/Gsk3b by phosphorylation.
  Gsk3a/Gsk3b indirectly inhibits Grin2a and the complex of Kif5c/Kif5b/Kif5a + Gria1 group.
  Gsk3a/Gsk3b indirectly activates the complex of Clock + Bmal1.

## Genes
  Maob (102906186): monoamine oxidase [K00274; EC 1.4.3.4]
  Th (102928804): tyrosine 3-monooxygenase [K00501; EC 1.14.16.2]
  Tomt (102912412): catechol O-methyltransferase [K00545; EC 2.1.1.6]
  Comt (102924089): catechol O-methyltransferase [K00545; EC 2.1.1.6]
  143266790: catechol O-methyltransferase [K00545; EC 2.1.1.6]
  Ddc (102915114): aromatic-L-amino-acid/L-tryptophan decarboxylase [K01593; EC 4.1.1.28, 4.1.1.105]
  Calm3 (102902744): (RefSeq) calmodulin-3 [K02183]
  Calm1 (102911036): (RefSeq) calmodulin-1 [K02183]
  102911961: calmodulin-like protein 3 [K02183]
  102913850: uncharacterized protein LOC102913850 [K02183]
  Calm2 (102921473): (RefSeq) calmodulin-2 isoform X3 [K02183]
  Calml4 (102928178): (RefSeq) calmodulin-like protein 4 isoform X2 [K02183]
  Clock (102903307): (RefSeq) circadian locomoter output cycles protein kaput isoform X1 [K02223; EC 2.3.1.48]
  Bmal1 (102905476): aryl hydrocarbon receptor nuclear translocator-like protein 1 [K02296]
  Prkca (102912068): (RefSeq) protein kinase C alpha type isoform X1 [K02677; EC 2.7.11.13]
  Gsk3b (102913056): (RefSeq) glycogen synthase kinase-3 beta isoform X5 [K03083; EC 2.7.11.26]
  Ppp2r1b (102903362): (RefSeq) serine\/threonine-protein phosphatase 2A 65 kDa regulatory subunit A beta isoform isoform X2 [K03456]
  Drd1 (102919365): dopamine receptor D1 [K04144]
  Drd2 (102912723): dopamine receptor D2 [K04145]
  Drd3 (102919249): dopamine receptor D3 [K04146]
  Drd4 (102908955): dopamine receptor D4 [K04147]
  Cacna1a (102908012): voltage-dependent calcium channel P/Q type alpha-1A [K04344]
  Prkaca (102906259): (RefSeq) cAMP-dependent protein kinase catalytic subunit alpha isoform X1 [K04345; EC 2.7.11.11]
  Prkacb (102911827): (RefSeq) cAMP-dependent protein kinase catalytic subunit beta isoform X1 [K04345; EC 2.7.11.11]
  Gng14 (102908025): guanine nucleotide-binding protein G(I)/G(S)/G(O) subunit gamma-12 [K04347]
  Gng12 (102925929): guanine nucleotide-binding protein G(I)/G(S)/G(O) subunit gamma-12 [K04347]
  Ppp3cb (102907145): serine/threonine-protein phosphatase 2B catalytic subunit [K04348; EC 3.1.3.16]
  Ppp3cc (102910588): serine/threonine-protein phosphatase 2B catalytic subunit [K04348; EC 3.1.3.16]
  Ppp3ca (102921678): serine/threonine-protein phosphatase 2B catalytic subunit [K04348; EC 3.1.3.16]
  Ppp2r2c (102904150): (RefSeq) protein phosphatase 2, regulatory subunit B, gamma isoform X1 [K04354]
  Ppp2r2d (102910899): (RefSeq) serine\/threonine-protein phosphatase 2A 55 kDa regulatory subunit B delta isoform isoform X1 [K04354]
  Ppp2r2a (102918337): (RefSeq) serine\/threonine-protein phosphatase 2A 55 kDa regulatory subunit B alpha isoform [K04354]
  Ppp2r2b (102924620): (RefSeq) serine\/threonine-protein phosphatase 2A 55 kDa regulatory subunit B beta isoform isoform X7 [K04354]
  Atf4 (102903203): cyclic AMP-dependent transcription factor ATF-4 [K04374]
  Fos (102918285): proto-oncogene protein c-fos [K04379]
  Ppp2cb (102913365): (RefSeq) serine\/threonine-protein phosphatase 2A catalytic subunit beta isoform [K04382; EC 3.1.3.16]
  Ppp2ca (121820861): (RefSeq) serine\/threonine-protein phosphatase 2A catalytic subunit alpha isoform [K04382; EC 3.1.3.16]
  Arrb1 (102910574): beta-arrestin [K04439]
  Arrb2 (102914912): beta-arrestin [K04439]
  Mapk8 (102908318): (RefSeq) mitogen-activated protein kinase 8 isoform X1 [K04440; EC 2.7.11.24]
  Mapk9 (102909110): (RefSeq) mitogen-activated protein kinase 9 isoform X1 [K04440; EC 2.7.11.24]
  Mapk10 (102917009): (RefSeq) mitogen-activated protein kinase 10 isoform X2 [K04440; EC 2.7.11.24]
  Mapk12 (102915965): (RefSeq) mitogen-activated protein kinase 12 [K04441; EC 2.7.11.24]
  Mapk11 (102916291): (RefSeq) mitogen-activated protein kinase 11 isoform X7 [K04441; EC 2.7.11.24]
  Mapk13 (102920948): (RefSeq) mitogen-activated protein kinase 13 [K04441; EC 2.7.11.24]
  Mapk14 (102921259): (RefSeq) mitogen-activated protein kinase 14 isoform X2 [K04441; EC 2.7.11.24]
  Atf2 (102910820): cyclic AMP-dependent transcription factor ATF-2 [K04450]
  Akt1 (102913956): (RefSeq) RAC-alpha serine\/threonine-protein kinase [K04456; EC 2.7.11.1]
  Akt2 (102916483): (RefSeq) RAC-beta serine\/threonine-protein kinase isoform X1 [K04456; EC 2.7.11.1]
  Akt3 (102925608): (RefSeq) RAC-gamma serine\/threonine-protein kinase isoform X1 [K04456; EC 2.7.11.1]
  Camk2a (102913726): (RefSeq) calcium\/calmodulin-dependent protein kinase type II subunit alpha isoform X1 [K04515; EC 2.7.11.17]
  Camk2d (102914572): (RefSeq) calcium\/calmodulin-dependent protein kinase type II subunit delta isoform X2 [K04515; EC 2.7.11.17]
  Camk2b (102927777): (RefSeq) calcium\/calmodulin-dependent protein kinase type II subunit beta isoform X1 [K04515; EC 2.7.11.17]
  Camk2g (102928335): (RefSeq) calcium\/calmodulin-dependent protein kinase type II subunit gamma isoform X33 [K04515; EC 2.7.11.17]
  Gnb1 (102902852): guanine nucleotide-binding protein G(I)/G(S)/G(T) subunit beta-1 [K04536]
  Gnb5 (102914802): guanine nucleotide-binding protein subunit beta-5 [K04539]
  Gng3 (102905449): guanine nucleotide-binding protein G(I)/G(S)/G(O) subunit gamma-3 [K04540]
  Gng4 (102918277): guanine nucleotide-binding protein G(I)/G(S)/G(O) subunit gamma-4 [K04541]
  Gng5 (102913835): guanine nucleotide-binding protein G(I)/G(S)/G(O) subunit gamma-5 [K04542]
  107400857: guanine nucleotide-binding protein G(I)/G(S)/G(O) subunit gamma-5 [K04542]
  Gng7 (102920097): guanine nucleotide-binding protein G(I)/G(S)/G(O) subunit gamma-7 [K04543]
  Gng10 (143271856): guanine nucleotide-binding protein G(I)/G(S)/G(O) subunit gamma-10 [K04545]
  Gng11 (102912616): guanine nucleotide-binding protein G(I)/G(S)/G(O) subunit gamma-11 [K04546]
  Gngt1 (102912925): guanine nucleotide-binding protein G(T) subunit gamma-T1 [K04548]
  Gngt2 (102906457): guanine nucleotide-binding protein G(I)/G(S)/G(O) subunit gamma-T2 [K04549]
  Gnai3 (102914228): guanine nucleotide-binding protein G(i) subunit alpha [K04630]
  Gnai1 (102926351): guanine nucleotide-binding protein G(i) subunit alpha [K04630]
  Gnai2 (102928816): guanine nucleotide-binding protein G(i) subunit alpha [K04630]
  121821210: guanine nucleotide-binding protein G(i) subunit alpha [K04630]
  Gnal (102906445): guanine nucleotide-binding protein G(olf) subunit alpha [K04633]
  Gnaq (102910077): guanine nucleotide-binding protein G(q) subunit alpha [K04634]
  Scn1a (102917738): voltage-gated sodium channel type I alpha [K04833]
  Cacna1b (102927836): voltage-dependent calcium channel N type alpha-1B [K04849]
  Cacna1c (102912159): voltage-dependent calcium channel L type alpha-1C [K04850]
  Cacna1d (102927026): voltage-dependent calcium channel L type alpha-1D [K04851]
  Itpr1 (102906226): inositol 1,4,5-triphosphate receptor type 1 [K04958]
  Itpr2 (102915286): inositol 1,4,5-triphosphate receptor type 2 [K04959]
  Kcnj3 (102917918): potassium inwardly-rectifying channel subfamily J member 3 [K04997]
  Kcnj5 (102909455): potassium inwardly-rectifying channel subfamily J member 5 [K04999]
  Kcnj6 (102907853): potassium inwardly-rectifying channel subfamily J member 6 [K05000]
  Kcnj9 (102903747): potassium inwardly-rectifying channel subfamily J member 9 [K05002]
  Slc6a3 (102927557): solute carrier family 6 (neurotransmitter transporter, dopamine) member 3 [K05036]
  Gria1 (102907451): glutamate receptor 1 [K05197]
  Gria2 (102920836): glutamate receptor 2 [K05198]
  Gria3 (102920839): glutamate receptor 3 [K05199]
  Gria4 (102927536): glutamate receptor 4 [K05200]
  Grin2a (102913244): glutamate receptor ionotropic, NMDA 2A [K05209]
  Drd5 (102909618): dopamine receptor D5 [K05840]
  Plcb3 (102908345): phosphatidylinositol phospholipase C, beta [K05858; EC 3.1.4.11]
  Plcb2 (102920318): phosphatidylinositol phospholipase C, beta [K05858; EC 3.1.4.11]
  Plcb4 (102921461): phosphatidylinositol phospholipase C, beta [K05858; EC 3.1.4.11]
  Plcb1 (102921769): phosphatidylinositol phospholipase C, beta [K05858; EC 3.1.4.11]
  Creb1 (102909153): cyclic AMP-responsive element-binding protein 1 [K05870]
  Ppp1ca (102911705): serine/threonine-protein phosphatase PP1 catalytic subunit [K06269; EC 3.1.3.16]
  Ppp1cc (102920877): serine/threonine-protein phosphatase PP1 catalytic subunit [K06269; EC 3.1.3.16]
  Ppp1cb (102922618): serine/threonine-protein phosphatase PP1 catalytic subunit [K06269; EC 3.1.3.16]
  Adcy5 (102925762): adenylate cyclase 5 [K08045; EC 4.6.1.1]
  Slc18a1 (102909949): MFS transporter, DHA1 family, solute carrier family 18 (vesicular amine transporter), member A1/2 [K08155]
  Slc18a2 (102910762): MFS transporter, DHA1 family, solute carrier family 18 (vesicular amine transporter), member A1/2 [K08155]
  Gsk3a (102921880): (RefSeq) glycogen synthase kinase-3 alpha [K08822; EC 2.7.11.26]
  Creb5 (102923834): cyclic AMP-responsive element-binding protein 5 [K09047]
  Creb3l2 (102916492): cyclic AMP-responsive element-binding protein 3 [K09048]
  Creb3l1 (102917159): cyclic AMP-responsive element-binding protein 3 [K09048]
  Creb3 (102918401): cyclic AMP-responsive element-binding protein 3 [K09048]
  Creb3l3 (102919478): cyclic AMP-responsive element-binding protein 3 [K09048]
  Creb3l4 (102925975): cyclic AMP-responsive element-binding protein 3 [K09048]
  Atf6b (102908850): cyclic AMP-dependent transcription factor ATF-6 beta [K09049]
  Kif5c (102905856): kinesin heavy chain [K10396; EC 5.6.1.3]
  Kif5b (102916157): kinesin-1 heavy chain [K10396; EC 5.6.1.3]
  Kif5a (102927184): kinesin heavy chain [K10396; EC 5.6.1.3]
  Ppp2r3a (102926987): (RefSeq) serine\/threonine-protein phosphatase 2A regulatory subunit B'' subunit alpha isoform X2 [K11583]
  Ppp2r3c (102928623): (RefSeq) serine\/threonine-protein phosphatase 2A regulatory subunit B'' subunit gamma [K11583]
  Ppp2r5a (102910615): (RefSeq) serine\/threonine-protein phosphatase 2A 56 kDa regulatory subunit alpha isoform isoform X1 [K11584]
  Ppp2r5d (102912392): (RefSeq) serine\/threonine-protein phosphatase 2A 56 kDa regulatory subunit delta isoform isoform X2 [K11584]
  Ppp2r5c (102918830): (RefSeq) serine\/threonine-protein phosphatase 2A 56 kDa regulatory subunit gamma isoform isoform X7 [K11584]
  Ppp2r5b (102925586): (RefSeq) serine\/threonine-protein phosphatase 2A 56 kDa regulatory subunit beta isoform [K11584]
  Ppp2r5e (102926882): (RefSeq) serine\/threonine-protein phosphatase 2A 56 kDa regulatory subunit epsilon isoform isoform X1 [K11584]
  Caly (102917481): neuron-specific vesicular protein calcyon [K15493]
  Ppp1r1b (102911342): protein phosphatase 1 regulatory subunit 1B [K15494]
  Prkcb (102903918): (RefSeq) protein kinase C beta type isoform X2 [K19662; EC 2.7.11.13]
  Prkcg (102916546): (RefSeq) protein kinase C gamma type isoform X1 [K19663; EC 2.7.11.13]
